Redox homeostasis > enzymatic reactive oxygen scavenging > superoxide dismutase activities > manganese superoxide dismutase (MSD)
Daucus carota, MapMan bin assignment (PLAZA 5.0)

Identifier: 10.2.1.2
Parent bin: Redox homeostasis > enzymatic reactive oxygen scavenging > superoxide dismutase activities

Genes assigned to this bin (2):
- DCAR_019807
- DCAR_010472
